RNA polymerase - Guyparkeria halophila
KEGG pathway ghl03020
Organism: Guyparkeria halophila (Prokaryotes > Bacteria > other Gammaproteobacteria > Guyparkeria)
The steps and any description are KEGG's general ones. This genome's genes are matched to them by orthology.
Class: Genetic Information Processing > Transcription

## Genes
  rpoB (GM160_10240): DNA-directed RNA polymerase subunit beta [K03043; EC 2.7.7.6]
  rpoC (GM160_10235): DNA-directed RNA polymerase subunit beta' [K03046; EC 2.7.7.6]
  rpoA (GM160_10085): DNA-directed RNA polymerase subunit alpha [K03040; EC 2.7.7.6]
  rpoZ (GM160_00135): DNA-directed RNA polymerase subunit omega [K03060; EC 2.7.7.6]
